pyrimidine ribonucleotides interconversion

Organism: Zea mays Tzi8
Source: MaizeGDB_E2P2_Tzi8 E2P2 pathway table (computationally predicted pathway/genome database)

Steps:
1. 2 H2O + UTP => 2 H+ + 2 phosphate + UMP (EC 3.6.1.5; RXN-12199)
   enzyme: apyrase, encoded by Zm00042ab016250, Zm00042ab018680, Zm00042ab042210, Zm00042ab107980, Zm00042ab114400, Zm00042ab115550, Zm00042ab173450, Zm00042ab188870, Zm00042ab203990, Zm00042ab247100, Zm00042ab251750, Zm00042ab254870, Zm00042ab303360, Zm00042ab345840, Zm00042ab369820, Zm00042ab409850, Zm00042ab424240, Zm00042ab434770
   follows step 5
2. UDP + H2O => phosphate + UMP + H+ (EC 3.6.1.6; RXN-12197)
   no enzyme is linked to this step in the database
   follows step 3
3. ATP + UMP => ADP + UDP (EC 2.7.4.22, 2.7.4.14; RXN-12002)
   enzyme: UMP kinase, encoded by Zm00042ab085160, Zm00042ab144710, Zm00042ab267640, Zm00042ab379260
   follows step 1
4. H2O + UTP => H+ + phosphate + UDP (EC 3.6.1.15; RXN-12196)
   enzyme: nucleoside-triphosphate phosphatase, encoded by Zm00042ab002750, Zm00042ab002920, Zm00042ab018680, Zm00042ab042210, Zm00042ab246630, Zm00042ab409850
   follows step 5
5. ATP + UDP => ADP + UTP (EC 2.7.4.6; UDPKIN-RXN)
   enzyme: nucleoside-diphosphate kinase, encoded by Zm00042ab024050, Zm00042ab171260, Zm00042ab189670, Zm00042ab311280, Zm00042ab361350, Zm00042ab429660, Zm00042ab434800
   follows step 3
6. ATP + UTP + L-glutamine + H2O => 2 H+ + ADP + phosphate + CTP + L-glutamate (EC 6.3.4.2; CTPSYN-RXN)
   enzyme: CTP synthase (glutamine hydrolyzing), encoded by Zm00042ab062840, Zm00042ab141370, Zm00042ab163250, Zm00042ab167370, Zm00042ab309820, Zm00042ab359990, Zm00042ab375020, Zm00042ab376140
7. H2O + CTP => H+ + phosphate + CDP (EC 3.6.1.15; RXN-12195)
   enzyme: nucleoside-triphosphate phosphatase, encoded by Zm00042ab002750, Zm00042ab002920, Zm00042ab018680, Zm00042ab042210, Zm00042ab246630, Zm00042ab409850
8. ADP + CTP => ATP + CDP (EC 2.7.4.6; CDPKIN-RXN)
   enzyme: nucleoside-diphosphate kinase, encoded by Zm00042ab024050, Zm00042ab171260, Zm00042ab189670, Zm00042ab311280, Zm00042ab361350, Zm00042ab429660, Zm00042ab434800
   follows step 6
9. CDP + H2O => phosphate + CMP + H+ (EC 3.6.1.6; RXN-12198)
   enzyme: nucleoside diphosphate phosphatase, encoded by Zm00042ab018680, Zm00042ab303360, Zm00042ab409850
   follows step 7, 11
10. 2 H2O + CTP => 2 H+ + 2 phosphate + CMP (EC 3.6.1.5; RXN-12200)
   enzyme: apyrase, encoded by Zm00042ab016250, Zm00042ab018680, Zm00042ab042210, Zm00042ab107980, Zm00042ab114400, Zm00042ab115550, Zm00042ab173450, Zm00042ab188870, Zm00042ab203990, Zm00042ab247100, Zm00042ab251750, Zm00042ab254870, Zm00042ab303360, Zm00042ab345840, Zm00042ab369820, Zm00042ab409850, Zm00042ab424240, Zm00042ab434770
   follows step 6
11. ATP + CMP <=> ADP + CDP (EC 2.7.4.14, 2.7.4.25; RXN-11832)
   enzyme: UMP/CMP kinase, encoded by Zm00042ab201180, Zm00042ab267640, Zm00042ab280650, Zm00042ab439410
   follows step 9

Genes (43): Zm00042ab016250, Zm00042ab018680, Zm00042ab042210, Zm00042ab107980, Zm00042ab114400, Zm00042ab115550, Zm00042ab173450, Zm00042ab188870, Zm00042ab203990, Zm00042ab247100, Zm00042ab251750, Zm00042ab254870, Zm00042ab303360, Zm00042ab345840, Zm00042ab369820, Zm00042ab409850, Zm00042ab424240, Zm00042ab434770, Zm00042ab085160, Zm00042ab144710, Zm00042ab267640, Zm00042ab379260, Zm00042ab002750, Zm00042ab002920, Zm00042ab246630, Zm00042ab024050, Zm00042ab171260, Zm00042ab189670, Zm00042ab311280, Zm00042ab361350, Zm00042ab429660, Zm00042ab434800, Zm00042ab062840, Zm00042ab141370, Zm00042ab163250, Zm00042ab167370, Zm00042ab309820, Zm00042ab359990, Zm00042ab375020, Zm00042ab376140, Zm00042ab201180, Zm00042ab280650, Zm00042ab439410

Identifier: PWY-5687
Synonyms: pyrimidine biosynthesis
Pathway class: Pyrimidine Nucleotide Biosynthesis
Linked pathways: UMP -> UMP biosynthesis I

Summary (from the reference record of this pathway):
General Background Pyrimidine and purine nucleotides represent fundamental compounds central to both primary metabolism and many aspects of secondary plant metabolism. Involved in many cellular processes, pyrimidines are considered of vital importance for growth, development and reproduction [PMID 16669783, 9576794]. The de novo biosynthesis of pyrimidine ribonucleotides gives rise to uridine-5'-phosphate (UMP) from which all other pyrimidines within the cell are derived. Further phosphotransfer and nucleotide modification reactions (illustrated in this pathway) convert the monophosphate to diphosphate and triphosphate nucleotides. UDP is of special importance as it serves as a glycosyl carrier in a plethora of reactions involved in many primary and secondary metabolism pathways. About This Pathway The pyrimidine nucleotide metabolism enclosing phosphotransfer and nucleotide modification routes appears to connect to a network of interacting metabolic pathways involved in growth and development which is not well understood [PMID 15561724]. The first enzyme of the pathway, uridylate kinase, catalyzes the phosphorylation of UMP to form UDP. The enzyme from plants catalyzes both the formation of UDP and CDP from their corresponding monophosphates, and was thus named UMP/CMP kinase [PMID 15604701]. The conserved glycine-rich sequence GGPG(S/A)GK, a hallmark for all eukaryotic monophosphokinases [PMID 17143579], has been found of significant importance for ATP binding and enzyme catalysis [PMID 1303803]. The next enzyme in the pathway, nucleoside diphosphate kinase (NDK), catalyzes a reaction in which the terminal phosphate of a nucleoside-triphosphate is transferred to a nucleoside-diphosphate - in this case, the transfer of a phosphate from ATP to UDP, forming UTP. The enzyme has a broad substrate specificity, and is involved in the biosynthesis of several nucleoside-triphosphates, including formation of CTP from CDP. In Arabidopsis thaliana the enzyme is encoded by a small gene family and has been demonstrated to mediate polar auxin transport in plants [PMID 15927941] and interact with other proteins conferring stress tolerance [PMID 12506203]. Interconversion between thymidine and cytidine nucleosides is made possible by the glutamine (or ammonia)-dependnet enzyme CTP synthetase.
